Upstream protein: IL1B
Organism: Homo sapiens
Modification: phosphorylation
Evidence: text mining, prediction, high-throughput screens or automatic expansion of pathway diagrams; not curated as such by hand; the effect may be indirect
Protein name: Interleukin-1 beta

Proteins and sites reported downstream:
1. ATF2: Thr71 [REACH; PMID 22545125]
2. CDH5: Tyr658 [Sparser; PMID 20375003]
3. CREBBP: Ser1382 [REACH; PMID 17434128]; Ser1386 [REACH; PMID 17434128]
4. ESR1: Ser305 [REACH, Sparser; PMID 28306507]
5. GRIN2B: Tyr1474 [REACH, Sparser; PMID 27240522, 28851400]
6. GSK3B: Ser9 [Sparser; PMID 33171974]
7. IFNAR1: Ser532 [REACH, Sparser; PMID 21666722]; Ser535 [REACH; PMID 21666722]
8. IL12RB2: Tyr800 [NCI-PID; PMID 10198225, 7528775, 7594594, 8943050, 9038232, 9454765]
9. IRS1: Ser307 [REACH, Sparser; PMID 21478880, 23891856, 25381390, 29845385]; Ser636 [REACH; PMID 19808894]
10. JAK2: Tyr1007 [NCI-PID; PMID 10198225, 7528775, 7594594, 8943050, 9038232, 9454765]; Tyr1008 [NCI-PID; PMID 10198225, 7528775, 7594594, 8943050, 9038232, 9454765]
11. MAP3K7: Thr187 [REACH, Sparser; PMID 23646170, 28507161]; Ser439 [REACH, Sparser; PMID 28507161]
12. NFKBIA: Ser32 [Sparser; PMID 16326073]
13. NR3C1: Ser203 [REACH; PMID 27288728]; Ser211 [REACH; PMID 27288728]
14. PAK1: Thr423 [REACH, Sparser; PMID 26036343]
15. RAF1: Ser259 [REACH; PMID 23143065]; Ser338 [REACH; PMID 23891856]
16. RELA: Ser276 [REACH, Sparser; PMID 17255956, 19197368, 28317833]; Ser316 [Sparser; PMID 26999213]; Ser468 [REACH, Sparser; PMID 28317833]; Ser529 [Sparser; PMID 22240205, 24166907]; Ser536 [REACH, Sparser; PMID 19197368, 22240205, 23666959, 24009751, 25306394, 25606026, 26870992, 28317833]
17. RELB: Ser472 [REACH, Sparser; PMID 30957303]
18. SHC1: Ser36 [REACH; PMID 22770800]
19. SRC: Tyr419 [REACH, Sparser; PMID 19281832, 19878566, 20833166]
20. STAT1: Tyr701 [REACH; PMID 32341343]; Ser727 [REACH; PMID 12051728]
21. STAT3: Tyr705 [REACH; PMID 29185442]; Ser727 [REACH; PMID 24152426]
22. TAB2: Ser372 [REACH, Sparser; PMID 33469458]; Ser524 [REACH, Sparser; PMID 33469458]
23. TH: Ser40 [REACH; PMID 30013513]
24. TYK2: Tyr1054 [NCI-PID; PMID 10198225, 7528775, 7594594, 8943050, 9038232, 9454765]; Tyr1055 [NCI-PID; PMID 10198225, 7528775, 7594594, 8943050, 9038232, 9454765]